Organism: Paraburkholderia phytofirmans PsJN. Proteins placed by automatic annotation (unreviewed entries).

Member: aldose 1-epimerase (EC 5.1.3.3). Genes: Bphyt_6635 (B2T931)
  alpha-D-glucose = beta-D-glucose [RHEA:10264]

Pathway: hexose metabolism (carbohydrate metabolism) in Paraburkholderia phytofirmans PsJN.
